# Photosynthesis > calvin cycle > triosephosphate isomerase

Organism: Lonicera japonica
Source: MapMan bin assignment (PLAZA 5.0)

Genes assigned to this bin (1):
- Lj5A185T54

Identifier: 1.2.4
Parent bin: Photosynthesis > calvin cycle
